Organism: Zeaxanthinibacter enoshimensis. Proteins placed by automatic annotation (unreviewed entries).

Other members. Genes: CLV82_2721 (A0A4R6TJ42)

Pathway: hexose metabolism (carbohydrate metabolism) in Zeaxanthinibacter enoshimensis.
